Organism: Panicum virgatum
Source: PlantRegMap (part 2 of 3)

Genes with the motif in their promoter, continued:
Pavir.3NG227400 Pavir.3NG231600 Pavir.3NG234400 Pavir.3NG239300 Pavir.3NG242500 Pavir.3NG248700 Pavir.3NG248800 Pavir.3NG249600 Pavir.3NG252200 Pavir.3NG254700 Pavir.3NG259700 Pavir.3NG260800 Pavir.3NG261200 Pavir.3NG261700 Pavir.3NG261800 Pavir.3NG262100 Pavir.3NG263500 Pavir.3NG263600 Pavir.3NG264300 Pavir.3NG264600 Pavir.3NG265200 Pavir.3NG265800 Pavir.3NG266100 Pavir.3NG266900 Pavir.3NG269800
Pavir.3NG280800 Pavir.3NG288400 Pavir.3NG288900 Pavir.3NG293200 Pavir.3NG293300 Pavir.3NG293400 Pavir.3NG293600 Pavir.3NG294400 Pavir.3NG295400 Pavir.3NG296400 Pavir.3NG297100 Pavir.3NG302800 Pavir.3NG303300 Pavir.3NG304600 Pavir.3NG304800 Pavir.3NG306500 Pavir.3NG306800 Pavir.3NG307200 Pavir.3NG307800 Pavir.3NG308300 Pavir.3NG313000 Pavir.3NG315600 Pavir.3NG316400 Pavir.3NG317000 Pavir.3NG317500
Pavir.3NG318300 Pavir.3NG319800 Pavir.3NG322300 Pavir.3NG324200 Pavir.3NG326500 Pavir.3NG327000 Pavir.3NG327300 Pavir.3NG328900 Pavir.4KG000500 Pavir.4KG000800 Pavir.4KG003400 Pavir.4KG003500 Pavir.4KG003900 Pavir.4KG005200 Pavir.4KG010900 Pavir.4KG012200 Pavir.4KG012700 Pavir.4KG014400 Pavir.4KG015800 Pavir.4KG016400 Pavir.4KG018900 Pavir.4KG020100 Pavir.4KG020700 Pavir.4KG021200 Pavir.4KG027900
Pavir.4KG028000 Pavir.4KG030100 Pavir.4KG030900 Pavir.4KG031500 Pavir.4KG033200 Pavir.4KG033300 Pavir.4KG033500 Pavir.4KG036100 Pavir.4KG039300 Pavir.4KG042700 Pavir.4KG043100 Pavir.4KG047300 Pavir.4KG047600 Pavir.4KG049500 Pavir.4KG055600 Pavir.4KG057300 Pavir.4KG058700 Pavir.4KG059700 Pavir.4KG059800 Pavir.4KG061100 Pavir.4KG061800 Pavir.4KG063900 Pavir.4KG065700 Pavir.4KG068400 Pavir.4KG069000
Pavir.4KG072200 Pavir.4KG074400 Pavir.4KG079500 Pavir.4KG081900 Pavir.4KG082700 Pavir.4KG092500 Pavir.4KG095500 Pavir.4KG096700 Pavir.4KG098400 Pavir.4KG099600 Pavir.4KG101300 Pavir.4KG101800 Pavir.4KG104300 Pavir.4KG109000 Pavir.4KG110000 Pavir.4KG110600 Pavir.4KG113100 Pavir.4KG113700 Pavir.4KG113800 Pavir.4KG114600 Pavir.4KG114700 Pavir.4KG122000 Pavir.4KG126100 Pavir.4KG127200 Pavir.4KG127900
Pavir.4KG128300 Pavir.4KG131700 Pavir.4KG132900 Pavir.4KG133200 Pavir.4KG135300 Pavir.4KG137100 Pavir.4KG139600 Pavir.4KG143900 Pavir.4KG145700 Pavir.4KG150500 Pavir.4KG153000 Pavir.4KG157300 Pavir.4KG160900 Pavir.4KG164600 Pavir.4KG165900 Pavir.4KG166000 Pavir.4KG168700 Pavir.4KG170300 Pavir.4KG171200 Pavir.4KG175200 Pavir.4KG176300 Pavir.4KG184400 Pavir.4KG201300 Pavir.4KG203400 Pavir.4KG203700
Pavir.4KG209600 Pavir.4KG212100 Pavir.4KG217600 Pavir.4KG219500 Pavir.4KG219800 Pavir.4KG221700 Pavir.4KG223500 Pavir.4KG224500 Pavir.4KG225900 Pavir.4KG232400 Pavir.4KG232900 Pavir.4KG233400 Pavir.4KG235400 Pavir.4KG236200 Pavir.4KG244300 Pavir.4KG249100 Pavir.4KG251600 Pavir.4KG254300 Pavir.4KG254400 Pavir.4KG255500 Pavir.4KG259500 Pavir.4KG266200 Pavir.4KG268100 Pavir.4KG277700 Pavir.4KG279400
Pavir.4KG280000 Pavir.4KG281200 Pavir.4KG281600 Pavir.4KG282200 Pavir.4KG282400 Pavir.4KG293400 Pavir.4KG295500 Pavir.4KG295700 Pavir.4KG297500 Pavir.4KG298100 Pavir.4KG299400 Pavir.4KG299800 Pavir.4KG301300 Pavir.4KG302000 Pavir.4KG302800 Pavir.4KG303300 Pavir.4KG303600 Pavir.4KG304300 Pavir.4KG308600 Pavir.4KG309000 Pavir.4KG311400 Pavir.4KG312200 Pavir.4KG314000 Pavir.4KG318000 Pavir.4KG319700
Pavir.4KG320100 Pavir.4KG324500 Pavir.4KG326000 Pavir.4KG326100 Pavir.4KG329900 Pavir.4KG341000 Pavir.4KG343900 Pavir.4KG345300 Pavir.4KG350400 Pavir.4KG351400 Pavir.4KG352400 Pavir.4KG357000 Pavir.4KG357100 Pavir.4KG360200 Pavir.4KG360600 Pavir.4KG361200 Pavir.4KG364300 Pavir.4KG364500 Pavir.4KG369300 Pavir.4KG369400 Pavir.4KG373200 Pavir.4KG373700 Pavir.4KG375900 Pavir.4KG379000 Pavir.4KG387300
Pavir.4KG388500 Pavir.4KG390600 Pavir.4KG391300 Pavir.4KG391800 Pavir.4KG393500 Pavir.4KG399200 Pavir.4KG403200 Pavir.4KG404300 Pavir.4KG405600 Pavir.4KG407400 Pavir.4KG407500 Pavir.4KG411200 Pavir.4NG002200 Pavir.4NG011500 Pavir.4NG015400 Pavir.4NG016400 Pavir.4NG021800 Pavir.4NG023600 Pavir.4NG024400 Pavir.4NG024800 Pavir.4NG024900 Pavir.4NG026400 Pavir.4NG031400 Pavir.4NG033300 Pavir.4NG036200
Pavir.4NG040500 Pavir.4NG041900 Pavir.4NG043300 Pavir.4NG045600 Pavir.4NG047400 Pavir.4NG047800 Pavir.4NG049600 Pavir.4NG049700 Pavir.4NG051100 Pavir.4NG051800 Pavir.4NG052100 Pavir.4NG054600 Pavir.4NG056400 Pavir.4NG058300 Pavir.4NG060200 Pavir.4NG067000 Pavir.4NG067700 Pavir.4NG071000 Pavir.4NG071600 Pavir.4NG074300 Pavir.4NG074600 Pavir.4NG083700 Pavir.4NG085900 Pavir.4NG087000 Pavir.4NG088100
Pavir.4NG091900 Pavir.4NG092800 Pavir.4NG094800 Pavir.4NG097000 Pavir.4NG097500 Pavir.4NG099300 Pavir.4NG100900 Pavir.4NG105200 Pavir.4NG109000 Pavir.4NG111300 Pavir.4NG111400 Pavir.4NG112900 Pavir.4NG114100 Pavir.4NG115300 Pavir.4NG117900 Pavir.4NG119400 Pavir.4NG121600 Pavir.4NG122400 Pavir.4NG124300 Pavir.4NG128700 Pavir.4NG128900 Pavir.4NG131900 Pavir.4NG132100 Pavir.4NG138300 Pavir.4NG141000
Pavir.4NG144500 Pavir.4NG146600 Pavir.4NG147300 Pavir.4NG149200 Pavir.4NG150800 Pavir.4NG152100 Pavir.4NG155400 Pavir.4NG160000 Pavir.4NG160300 Pavir.4NG162500 Pavir.4NG162600 Pavir.4NG164200 Pavir.4NG164900 Pavir.4NG166200 Pavir.4NG167900 Pavir.4NG168300 Pavir.4NG168600 Pavir.4NG168900 Pavir.4NG169300 Pavir.4NG169600 Pavir.4NG170100 Pavir.4NG170400 Pavir.4NG171200 Pavir.4NG171500 Pavir.4NG174200
Pavir.4NG182700 Pavir.4NG187800 Pavir.4NG191400 Pavir.4NG192300 Pavir.4NG193300 Pavir.4NG195100 Pavir.4NG195900 Pavir.4NG197300 Pavir.4NG198400 Pavir.4NG199000 Pavir.4NG201400 Pavir.4NG202300 Pavir.4NG203800 Pavir.4NG204400 Pavir.4NG207200 Pavir.4NG210400 Pavir.4NG210600 Pavir.4NG211800 Pavir.4NG213000 Pavir.4NG213400 Pavir.4NG213800 Pavir.4NG216600 Pavir.4NG219000 Pavir.4NG219400 Pavir.4NG221600
Pavir.4NG225000 Pavir.4NG227500 Pavir.4NG228300 Pavir.4NG231400 Pavir.4NG240700 Pavir.4NG247800 Pavir.4NG248400 Pavir.4NG258200 Pavir.4NG262800 Pavir.4NG266000 Pavir.4NG267100 Pavir.4NG272700 Pavir.4NG273800 Pavir.4NG280600 Pavir.4NG286200 Pavir.4NG286600 Pavir.4NG290300 Pavir.4NG296500 Pavir.4NG298000 Pavir.4NG300200 Pavir.4NG304100 Pavir.4NG304300 Pavir.4NG309700 Pavir.4NG312200 Pavir.4NG314300
Pavir.4NG314600 Pavir.4NG317600 Pavir.4NG318400 Pavir.4NG318500 Pavir.4NG322400 Pavir.4NG329400 Pavir.4NG331600 Pavir.4NG331700 Pavir.4NG332500 Pavir.4NG333600 Pavir.4NG333700 Pavir.4NG334000 Pavir.4NG335200 Pavir.4NG338900 Pavir.4NG339400 Pavir.4NG339500 Pavir.4NG339900 Pavir.4NG340600 Pavir.4NG342300 Pavir.4NG344300 Pavir.4NG344600 Pavir.4NG345100 Pavir.4NG345200 Pavir.4NG345600 Pavir.4NG345800
Pavir.5KG000500 Pavir.5KG000700 Pavir.5KG001200 Pavir.5KG003200 Pavir.5KG005700 Pavir.5KG006400 Pavir.5KG010100 Pavir.5KG016600 Pavir.5KG017900 Pavir.5KG018100 Pavir.5KG019200 Pavir.5KG019500 Pavir.5KG021200 Pavir.5KG023600 Pavir.5KG024500 Pavir.5KG025600 Pavir.5KG026400 Pavir.5KG028100 Pavir.5KG028900 Pavir.5KG029000 Pavir.5KG031000 Pavir.5KG038400 Pavir.5KG039500 Pavir.5KG045500 Pavir.5KG046600
Pavir.5KG046700 Pavir.5KG050200 Pavir.5KG051800 Pavir.5KG053900 Pavir.5KG054400 Pavir.5KG056300 Pavir.5KG057500 Pavir.5KG059900 Pavir.5KG062600 Pavir.5KG063000 Pavir.5KG063200 Pavir.5KG067400 Pavir.5KG067500 Pavir.5KG073000 Pavir.5KG074200 Pavir.5KG074300 Pavir.5KG074500 Pavir.5KG074600 Pavir.5KG076900 Pavir.5KG077300 Pavir.5KG078600 Pavir.5KG080300 Pavir.5KG083100 Pavir.5KG085000 Pavir.5KG085700
Pavir.5KG090600 Pavir.5KG090900 Pavir.5KG095100 Pavir.5KG097000 Pavir.5KG097100 Pavir.5KG097200 Pavir.5KG097500 Pavir.5KG098600 Pavir.5KG101400 Pavir.5KG101700 Pavir.5KG101800 Pavir.5KG103900 Pavir.5KG104000 Pavir.5KG107100 Pavir.5KG109900 Pavir.5KG112100 Pavir.5KG113900 Pavir.5KG115100 Pavir.5KG115300 Pavir.5KG116800 Pavir.5KG120100 Pavir.5KG120900 Pavir.5KG122600 Pavir.5KG122900 Pavir.5KG124300
Pavir.5KG127700 Pavir.5KG128000 Pavir.5KG128100 Pavir.5KG132000 Pavir.5KG136300 Pavir.5KG137800 Pavir.5KG144000 Pavir.5KG146600 Pavir.5KG146900 Pavir.5KG151400 Pavir.5KG151600 Pavir.5KG154400 Pavir.5KG155000 Pavir.5KG157800 Pavir.5KG158600 Pavir.5KG160300 Pavir.5KG161400 Pavir.5KG167000 Pavir.5KG169000 Pavir.5KG181700 Pavir.5KG181900 Pavir.5KG183600 Pavir.5KG184300 Pavir.5KG187200 Pavir.5KG190600
Pavir.5KG191700 Pavir.5KG196800 Pavir.5KG198300 Pavir.5KG199500 Pavir.5KG200200 Pavir.5KG201600 Pavir.5KG202800 Pavir.5KG204400 Pavir.5KG205200 Pavir.5KG208000 Pavir.5KG214600 Pavir.5KG222100 Pavir.5KG225900 Pavir.5KG226500 Pavir.5KG226700 Pavir.5KG227800 Pavir.5KG230300 Pavir.5KG232200 Pavir.5KG235800 Pavir.5KG237200 Pavir.5KG237900 Pavir.5KG238200 Pavir.5KG239100 Pavir.5KG239600 Pavir.5KG240200
Pavir.5KG242700 Pavir.5KG243000 Pavir.5KG244800 Pavir.5KG246300 Pavir.5KG249200 Pavir.5KG252400 Pavir.5KG254300 Pavir.5KG255900 Pavir.5KG256500 Pavir.5KG257600 Pavir.5KG258200 Pavir.5KG258700 Pavir.5KG261200 Pavir.5KG263600 Pavir.5KG264500 Pavir.5KG266400 Pavir.5KG268400 Pavir.5KG268700 Pavir.5KG270400 Pavir.5KG271800 Pavir.5KG277600 Pavir.5KG277900 Pavir.5KG281300 Pavir.5KG282600 Pavir.5KG282700
Pavir.5KG283500 Pavir.5KG285500 Pavir.5KG285700 Pavir.5KG285800 Pavir.5KG287100 Pavir.5KG288700 Pavir.5KG291800 Pavir.5KG293000 Pavir.5KG293100 Pavir.5KG296000 Pavir.5KG298800 Pavir.5KG300700 Pavir.5KG301500 Pavir.5KG303800 Pavir.5KG305900 Pavir.5KG306400 Pavir.5KG316100 Pavir.5KG318700 Pavir.5KG319800 Pavir.5KG321500 Pavir.5KG321700 Pavir.5KG323900 Pavir.5KG325400 Pavir.5KG326000 Pavir.5KG326700
Pavir.5KG327200 Pavir.5KG327300 Pavir.5KG328400 Pavir.5KG330900 Pavir.5KG331300 Pavir.5KG331900 Pavir.5KG332800 Pavir.5KG335300 Pavir.5KG335700 Pavir.5KG339500 Pavir.5KG345300 Pavir.5KG348400 Pavir.5KG351300 Pavir.5KG351900 Pavir.5KG352000 Pavir.5KG352600 Pavir.5KG353300 Pavir.5KG354700 Pavir.5KG358100 Pavir.5KG358900 Pavir.5KG362100 Pavir.5KG368200 Pavir.5KG373100 Pavir.5KG378200 Pavir.5KG380000
Pavir.5KG380300 Pavir.5KG381400 Pavir.5KG382100 Pavir.5KG382700 Pavir.5KG393300 Pavir.5KG394700 Pavir.5KG395500 Pavir.5KG397800 Pavir.5KG401600 Pavir.5KG403600 Pavir.5KG403900 Pavir.5KG405200 Pavir.5KG405300 Pavir.5KG405700 Pavir.5KG407000 Pavir.5KG407400 Pavir.5KG408300 Pavir.5KG411700 Pavir.5KG414300 Pavir.5KG417900 Pavir.5KG419500 Pavir.5KG421800 Pavir.5KG423700 Pavir.5KG424100 Pavir.5KG427600
Pavir.5KG434100 Pavir.5KG439700 Pavir.5KG446900 Pavir.5KG449000 Pavir.5KG451400 Pavir.5KG452000 Pavir.5KG454800 Pavir.5KG455000 Pavir.5KG458300 Pavir.5KG466300 Pavir.5KG470500 Pavir.5KG471500 Pavir.5KG472000 Pavir.5KG472200 Pavir.5KG472400 Pavir.5KG472800 Pavir.5KG473200 Pavir.5KG474200 Pavir.5KG474300 Pavir.5KG474800 Pavir.5KG475600 Pavir.5KG477200 Pavir.5KG489400 Pavir.5KG492300 Pavir.5KG493600
Pavir.5KG494000 Pavir.5KG495200 Pavir.5KG495300 Pavir.5KG507800 Pavir.5KG507900 Pavir.5KG509800 Pavir.5KG518100 Pavir.5KG519800 Pavir.5KG524300 Pavir.5KG525100 Pavir.5KG530000 Pavir.5KG532400 Pavir.5KG534800 Pavir.5KG535800 Pavir.5KG536600 Pavir.5KG537500 Pavir.5KG539300 Pavir.5KG540100 Pavir.5KG544600 Pavir.5KG546400 Pavir.5KG546500 Pavir.5KG546600 Pavir.5KG547400 Pavir.5KG548400 Pavir.5KG548500
Pavir.5KG551900 Pavir.5KG556300 Pavir.5KG557700 Pavir.5KG557900 Pavir.5KG564600 Pavir.5KG564700 Pavir.5KG565000 Pavir.5KG570000 Pavir.5KG571200 Pavir.5KG574900 Pavir.5KG575400 Pavir.5KG581100 Pavir.5KG581500 Pavir.5KG581800 Pavir.5KG582300 Pavir.5KG588500 Pavir.5KG591000 Pavir.5KG591100 Pavir.5KG595000 Pavir.5KG595900 Pavir.5KG596900 Pavir.5KG597000 Pavir.5KG602200 Pavir.5KG602600 Pavir.5KG611000
Pavir.5KG611200 Pavir.5KG611300 Pavir.5KG612100 Pavir.5KG612800 Pavir.5KG613200 Pavir.5KG614600 Pavir.5KG616200 Pavir.5KG617400 Pavir.5KG621000 Pavir.5KG622100 Pavir.5KG627100 Pavir.5KG630000 Pavir.5KG634500 Pavir.5KG636300 Pavir.5KG638500 Pavir.5KG640100 Pavir.5KG645000 Pavir.5KG645600 Pavir.5KG645700 Pavir.5KG646100 Pavir.5KG648200 Pavir.5KG650100 Pavir.5KG652200 Pavir.5KG660100 Pavir.5KG665200
Pavir.5KG666500 Pavir.5KG676500 Pavir.5KG677700 Pavir.5KG677900 Pavir.5KG678400 Pavir.5KG686700 Pavir.5KG687700 Pavir.5KG688500 Pavir.5KG689400 Pavir.5KG689700 Pavir.5KG695000 Pavir.5KG697600 Pavir.5KG698900 Pavir.5KG702900 Pavir.5KG703200 Pavir.5KG704300 Pavir.5KG704900 Pavir.5KG714000 Pavir.5KG717900 Pavir.5KG718000 Pavir.5KG721000 Pavir.5KG721100 Pavir.5KG721300 Pavir.5KG723600 Pavir.5KG732700
Pavir.5KG733800 Pavir.5KG735500 Pavir.5KG736400 Pavir.5KG737000 Pavir.5KG737200 Pavir.5KG741400 Pavir.5KG743100 Pavir.5KG748800 Pavir.5KG749500 Pavir.5KG751200 Pavir.5KG751600 Pavir.5KG751700 Pavir.5KG751800 Pavir.5KG755200 Pavir.5KG755700 Pavir.5KG756000 Pavir.5KG758400 Pavir.5KG761200 Pavir.5KG763100 Pavir.5KG763700 Pavir.5KG764800 Pavir.5KG765300 Pavir.5KG765600 Pavir.5KG767600 Pavir.5KG768000
Pavir.5KG770900 Pavir.5KG772800 Pavir.5KG773800 Pavir.5KG774800 Pavir.5KG774900 Pavir.5KG775100 Pavir.5KG775700 Pavir.5KG776600 Pavir.5KG776800 Pavir.5KG777600 Pavir.5KG781400 Pavir.5KG781500 Pavir.5NG001300 Pavir.5NG002600 Pavir.5NG002700 Pavir.5NG003600 Pavir.5NG004500 Pavir.5NG006000 Pavir.5NG006100 Pavir.5NG006400 Pavir.5NG008200 Pavir.5NG011000 Pavir.5NG011500 Pavir.5NG014800 Pavir.5NG015800
Pavir.5NG016300 Pavir.5NG017000 Pavir.5NG017200 Pavir.5NG018600 Pavir.5NG018800 Pavir.5NG024100 Pavir.5NG027300 Pavir.5NG031400 Pavir.5NG034200 Pavir.5NG034500 Pavir.5NG034800 Pavir.5NG037000 Pavir.5NG037100 Pavir.5NG042400 Pavir.5NG044300 Pavir.5NG046100 Pavir.5NG046200 Pavir.5NG046500 Pavir.5NG049000 Pavir.5NG049100 Pavir.5NG058200 Pavir.5NG061600 Pavir.5NG061700 Pavir.5NG062100 Pavir.5NG063200
Pavir.5NG066400 Pavir.5NG067800 Pavir.5NG069300 Pavir.5NG071500 Pavir.5NG072200 Pavir.5NG075900 Pavir.5NG076100 Pavir.5NG080500 Pavir.5NG088700 Pavir.5NG091900 Pavir.5NG093000 Pavir.5NG094200 Pavir.5NG095100 Pavir.5NG098200 Pavir.5NG098400 Pavir.5NG106700 Pavir.5NG107600 Pavir.5NG113200 Pavir.5NG115900 Pavir.5NG118300 Pavir.5NG120700 Pavir.5NG120800 Pavir.5NG120900 Pavir.5NG121800 Pavir.5NG124900
Pavir.5NG128300 Pavir.5NG129400 Pavir.5NG135200 Pavir.5NG136400 Pavir.5NG139100 Pavir.5NG140700 Pavir.5NG142000 Pavir.5NG143300 Pavir.5NG143400 Pavir.5NG145900 Pavir.5NG151800 Pavir.5NG151900 Pavir.5NG152300 Pavir.5NG154200 Pavir.5NG155200 Pavir.5NG155300 Pavir.5NG156800 Pavir.5NG159200 Pavir.5NG162000 Pavir.5NG162200 Pavir.5NG167600 Pavir.5NG169100 Pavir.5NG169300 Pavir.5NG170400 Pavir.5NG172700
Pavir.5NG174600 Pavir.5NG175400 Pavir.5NG177100 Pavir.5NG179300 Pavir.5NG181800 Pavir.5NG181900 Pavir.5NG184900 Pavir.5NG185100 Pavir.5NG185600 Pavir.5NG192700 Pavir.5NG196800 Pavir.5NG201700 Pavir.5NG205100 Pavir.5NG205200 Pavir.5NG205300 Pavir.5NG205700 Pavir.5NG208400 Pavir.5NG209900 Pavir.5NG212000 Pavir.5NG212700 Pavir.5NG223500 Pavir.5NG224900 Pavir.5NG227000 Pavir.5NG231000 Pavir.5NG234100
Pavir.5NG234600 Pavir.5NG242200 Pavir.5NG243500 Pavir.5NG245400 Pavir.5NG246800 Pavir.5NG247000 Pavir.5NG247800 Pavir.5NG248100 Pavir.5NG257700 Pavir.5NG263800 Pavir.5NG263900 Pavir.5NG264200 Pavir.5NG266000 Pavir.5NG266500 Pavir.5NG274800 Pavir.5NG282100 Pavir.5NG290400 Pavir.5NG290500 Pavir.5NG293500 Pavir.5NG295700 Pavir.5NG296600 Pavir.5NG296900 Pavir.5NG298500 Pavir.5NG298800 Pavir.5NG302100
Pavir.5NG302200 Pavir.5NG303900 Pavir.5NG308500 Pavir.5NG309500 Pavir.5NG311300 Pavir.5NG313200 Pavir.5NG321800 Pavir.5NG333300 Pavir.5NG339300 Pavir.5NG340400 Pavir.5NG345700 Pavir.5NG345800 Pavir.5NG346100 Pavir.5NG347000 Pavir.5NG354700 Pavir.5NG359100 Pavir.5NG359900 Pavir.5NG360900 Pavir.5NG362500 Pavir.5NG366600 Pavir.5NG368200 Pavir.5NG371200 Pavir.5NG373100 Pavir.5NG376900 Pavir.5NG377200
Pavir.5NG379600 Pavir.5NG379900 Pavir.5NG380000 Pavir.5NG381200 Pavir.5NG382200 Pavir.5NG384300 Pavir.5NG385800 Pavir.5NG400600 Pavir.5NG411200 Pavir.5NG412900 Pavir.5NG414800 Pavir.5NG419000 Pavir.5NG421900 Pavir.5NG424600 Pavir.5NG427100 Pavir.5NG428200 Pavir.5NG428400 Pavir.5NG431300 Pavir.5NG433600 Pavir.5NG434200 Pavir.5NG436000 Pavir.5NG439800 Pavir.5NG443100 Pavir.5NG443500 Pavir.5NG444900
Pavir.5NG447700 Pavir.5NG447900 Pavir.5NG448300 Pavir.5NG450200 Pavir.5NG451900 Pavir.5NG453800 Pavir.5NG459500 Pavir.5NG459900 Pavir.5NG460000 Pavir.5NG460100 Pavir.5NG463600 Pavir.5NG465700 Pavir.5NG469700 Pavir.5NG470500 Pavir.5NG472400 Pavir.5NG473000 Pavir.5NG473100 Pavir.5NG474000 Pavir.5NG474200 Pavir.5NG474400 Pavir.5NG474800 Pavir.5NG475900 Pavir.5NG481100 Pavir.5NG482400 Pavir.5NG486600
Pavir.5NG487100 Pavir.5NG488600 Pavir.5NG491800 Pavir.5NG492400 Pavir.5NG494100 Pavir.5NG499700 Pavir.5NG499900 Pavir.5NG500900 Pavir.5NG502700 Pavir.5NG509200 Pavir.5NG511000 Pavir.5NG521200 Pavir.5NG524500 Pavir.5NG524800 Pavir.5NG529400 Pavir.5NG530100 Pavir.5NG530300 Pavir.5NG536100 Pavir.5NG538300 Pavir.5NG539600 Pavir.5NG543800 Pavir.5NG544100 Pavir.5NG544700 Pavir.5NG544800 Pavir.5NG545700
Pavir.5NG547300 Pavir.5NG550400 Pavir.5NG552100 Pavir.5NG553800 Pavir.5NG554500 Pavir.5NG564300 Pavir.5NG568000 Pavir.5NG570600 Pavir.5NG571400 Pavir.5NG572000 Pavir.5NG581500 Pavir.5NG582900 Pavir.5NG583100 Pavir.5NG585000 Pavir.5NG586200 Pavir.5NG589100 Pavir.5NG589900 Pavir.5NG591600 Pavir.5NG593600 Pavir.5NG594700 Pavir.5NG597000 Pavir.5NG599700 Pavir.5NG599800 Pavir.5NG602200 Pavir.5NG604200
Pavir.5NG605300 Pavir.5NG607400 Pavir.5NG608300 Pavir.5NG612100 Pavir.5NG614000 Pavir.5NG616700 Pavir.5NG617100 Pavir.5NG617400 Pavir.5NG621000 Pavir.5NG621600 Pavir.5NG623000 Pavir.5NG623300 Pavir.5NG624100 Pavir.5NG627300 Pavir.5NG627600 Pavir.5NG627800 Pavir.5NG627900 Pavir.5NG628100 Pavir.5NG631900 Pavir.5NG632800 Pavir.5NG632900 Pavir.5NG633700 Pavir.5NG633800 Pavir.5NG635700 Pavir.5NG639800
Pavir.5NG641800 Pavir.5NG641900 Pavir.5NG642000 Pavir.5NG642400 Pavir.5NG643800 Pavir.5NG645900 Pavir.6KG000500 Pavir.6KG005100 Pavir.6KG009400 Pavir.6KG009600 Pavir.6KG018000 Pavir.6KG019000 Pavir.6KG019300 Pavir.6KG023800 Pavir.6KG023900 Pavir.6KG027200 Pavir.6KG032300 Pavir.6KG032600 Pavir.6KG035700 Pavir.6KG038300 Pavir.6KG038400 Pavir.6KG042900 Pavir.6KG047500 Pavir.6KG048100 Pavir.6KG048900
Pavir.6KG049400 Pavir.6KG054400 Pavir.6KG055900 Pavir.6KG059100 Pavir.6KG061500 Pavir.6KG062600 Pavir.6KG062900 Pavir.6KG064000 Pavir.6KG064200 Pavir.6KG067800 Pavir.6KG067900 Pavir.6KG068000 Pavir.6KG071200 Pavir.6KG074500 Pavir.6KG077000 Pavir.6KG078300 Pavir.6KG079800 Pavir.6KG080700 Pavir.6KG081000 Pavir.6KG082300 Pavir.6KG084700 Pavir.6KG084800 Pavir.6KG090700 Pavir.6KG092200 Pavir.6KG094600
Pavir.6KG095000 Pavir.6KG099700 Pavir.6KG107400 Pavir.6KG109800 Pavir.6KG112500 Pavir.6KG118300 Pavir.6KG123200 Pavir.6KG126400 Pavir.6KG127600 Pavir.6KG136000 Pavir.6KG139500 Pavir.6KG141700 Pavir.6KG144500 Pavir.6KG147700 Pavir.6KG150100 Pavir.6KG150500 Pavir.6KG152800 Pavir.6KG160800 Pavir.6KG163500 Pavir.6KG163900 Pavir.6KG165800 Pavir.6KG166600 Pavir.6KG166800 Pavir.6KG171000 Pavir.6KG171700
Pavir.6KG171900 Pavir.6KG172900 Pavir.6KG178500 Pavir.6KG181200 Pavir.6KG182700 Pavir.6KG182900 Pavir.6KG183200 Pavir.6KG189700 Pavir.6KG190500 Pavir.6KG190800 Pavir.6KG194000 Pavir.6KG196700 Pavir.6KG205100 Pavir.6KG207100 Pavir.6KG210000 Pavir.6KG214000 Pavir.6KG215200 Pavir.6KG218300 Pavir.6KG220100 Pavir.6KG221100 Pavir.6KG221200 Pavir.6KG223100 Pavir.6KG225000 Pavir.6KG225200 Pavir.6KG229300
Pavir.6KG231800 Pavir.6KG232500 Pavir.6KG236800 Pavir.6KG242900 Pavir.6KG244200 Pavir.6KG246100 Pavir.6KG247600 Pavir.6KG250800 Pavir.6KG251900 Pavir.6KG254400 Pavir.6KG258100 Pavir.6KG259100 Pavir.6KG261300 Pavir.6KG262300 Pavir.6KG262600 Pavir.6KG267700 Pavir.6KG270000 Pavir.6KG271300 Pavir.6KG271900 Pavir.6KG274100 Pavir.6KG276600 Pavir.6KG284900 Pavir.6KG290400 Pavir.6KG290500 Pavir.6KG295500
Pavir.6KG296400 Pavir.6KG298100 Pavir.6KG298300 Pavir.6KG299700 Pavir.6KG301000 Pavir.6KG302400 Pavir.6KG303500 Pavir.6KG305200 Pavir.6KG308700 Pavir.6KG316400 Pavir.6KG316900 Pavir.6KG326500 Pavir.6KG333300 Pavir.6KG336100 Pavir.6KG336900 Pavir.6KG338000 Pavir.6KG338800 Pavir.6KG344500 Pavir.6KG347600 Pavir.6KG348900 Pavir.6KG350100 Pavir.6KG351000 Pavir.6KG351200 Pavir.6KG356500 Pavir.6KG358500
Pavir.6KG359400 Pavir.6KG359700 Pavir.6KG364000 Pavir.6KG365300 Pavir.6KG370100 Pavir.6KG371100 Pavir.6KG371300 Pavir.6KG376000 Pavir.6KG380200 Pavir.6KG389700 Pavir.6KG389800 Pavir.6KG390000 Pavir.6KG393100 Pavir.6KG394500 Pavir.6KG395100 Pavir.6KG396200 Pavir.6KG396300 Pavir.6KG408100 Pavir.6KG411300 Pavir.6KG411900 Pavir.6KG412000 Pavir.6KG412200 Pavir.6KG412500 Pavir.6KG413100 Pavir.6KG415500
Pavir.6KG417800 Pavir.6NG001200 Pavir.6NG002100 Pavir.6NG004000 Pavir.6NG005000 Pavir.6NG008100 Pavir.6NG010000 Pavir.6NG019100 Pavir.6NG019300 Pavir.6NG021800 Pavir.6NG024500 Pavir.6NG024700 Pavir.6NG024800 Pavir.6NG026900 Pavir.6NG027600 Pavir.6NG028400 Pavir.6NG029600 Pavir.6NG030200 Pavir.6NG032200 Pavir.6NG039200 Pavir.6NG041200 Pavir.6NG043600 Pavir.6NG043800 Pavir.6NG046200 Pavir.6NG048000
Pavir.6NG049900 Pavir.6NG051000 Pavir.6NG053700 Pavir.6NG054700 Pavir.6NG057000 Pavir.6NG057300 Pavir.6NG058700 Pavir.6NG060700 Pavir.6NG062500 Pavir.6NG063600 Pavir.6NG066800 Pavir.6NG067900 Pavir.6NG068900 Pavir.6NG069000 Pavir.6NG071100 Pavir.6NG074900 Pavir.6NG075000 Pavir.6NG075300 Pavir.6NG077300 Pavir.6NG078600 Pavir.6NG081100 Pavir.6NG081200 Pavir.6NG082300 Pavir.6NG083200 Pavir.6NG084200
Pavir.6NG087600 Pavir.6NG089000 Pavir.6NG093400 Pavir.6NG093500 Pavir.6NG099400 Pavir.6NG102100 Pavir.6NG105900 Pavir.6NG106100 Pavir.6NG111300 Pavir.6NG113000 Pavir.6NG115500 Pavir.6NG117100 Pavir.6NG118200 Pavir.6NG120300 Pavir.6NG120400 Pavir.6NG120500 Pavir.6NG126200 Pavir.6NG127800 Pavir.6NG128100 Pavir.6NG129400 Pavir.6NG131900 Pavir.6NG132100 Pavir.6NG140300 Pavir.6NG141800 Pavir.6NG144000
Pavir.6NG144100 Pavir.6NG147500 Pavir.6NG147600 Pavir.6NG148600 Pavir.6NG154600 Pavir.6NG157100 Pavir.6NG162100 Pavir.6NG163100 Pavir.6NG165600 Pavir.6NG165700 Pavir.6NG168100 Pavir.6NG170000 Pavir.6NG170700 Pavir.6NG174100 Pavir.6NG175100 Pavir.6NG189400 Pavir.6NG193000 Pavir.6NG193400 Pavir.6NG194800 Pavir.6NG197300 Pavir.6NG199200 Pavir.6NG199600 Pavir.6NG202700 Pavir.6NG202900 Pavir.6NG207200
Pavir.6NG214600 Pavir.6NG214700 Pavir.6NG215900 Pavir.6NG223300 Pavir.6NG223700 Pavir.6NG225700 Pavir.6NG229100 Pavir.6NG230100 Pavir.6NG230200 Pavir.6NG231100 Pavir.6NG233100 Pavir.6NG235500 Pavir.6NG238700 Pavir.6NG242700 Pavir.6NG246200 Pavir.6NG247900 Pavir.6NG249800 Pavir.6NG250900 Pavir.6NG252700 Pavir.6NG253800 Pavir.6NG254000 Pavir.6NG259800 Pavir.6NG261400 Pavir.6NG267500 Pavir.6NG269400
Pavir.6NG270500 Pavir.6NG271600 Pavir.6NG273500 Pavir.6NG275300 Pavir.6NG276100 Pavir.6NG287400 Pavir.6NG288500 Pavir.6NG289200 Pavir.6NG293400 Pavir.6NG294100 Pavir.6NG295900 Pavir.6NG297100 Pavir.6NG299800 Pavir.6NG300000 Pavir.6NG301800 Pavir.6NG301900 Pavir.6NG302900 Pavir.6NG313100 Pavir.6NG313500 Pavir.6NG315500 Pavir.6NG316400 Pavir.6NG317700 Pavir.6NG318600 Pavir.6NG322700 Pavir.6NG324200
Pavir.6NG325500 Pavir.6NG326100 Pavir.6NG326600 Pavir.6NG328300 Pavir.6NG329100 Pavir.6NG330100 Pavir.6NG330400 Pavir.6NG332600 Pavir.6NG337100 Pavir.6NG338600 Pavir.6NG340400 Pavir.6NG344000 Pavir.6NG344400 Pavir.6NG345800 Pavir.6NG346600 Pavir.6NG347600 Pavir.6NG350300 Pavir.6NG351200 Pavir.6NG352800 Pavir.6NG357400 Pavir.6NG363800 Pavir.6NG364000 Pavir.6NG364700 Pavir.6NG366400 Pavir.6NG366600
Pavir.6NG369400 Pavir.6NG370500 Pavir.6NG371100 Pavir.6NG371300 Pavir.6NG371900 Pavir.7KG001400 Pavir.7KG001900 Pavir.7KG002200 Pavir.7KG003600 Pavir.7KG009800 Pavir.7KG012900 Pavir.7KG015000 Pavir.7KG016600 Pavir.7KG021600 Pavir.7KG021800 Pavir.7KG023600 Pavir.7KG025000 Pavir.7KG025300 Pavir.7KG027000 Pavir.7KG030600 Pavir.7KG030900 Pavir.7KG031400 Pavir.7KG031800 Pavir.7KG033400 Pavir.7KG034100
Pavir.7KG034300 Pavir.7KG037000 Pavir.7KG040900 Pavir.7KG042100 Pavir.7KG043500 Pavir.7KG047000 Pavir.7KG047700 Pavir.7KG048200 Pavir.7KG050300 Pavir.7KG050500 Pavir.7KG050800 Pavir.7KG052200 Pavir.7KG052700 Pavir.7KG054900 Pavir.7KG061100 Pavir.7KG062400 Pavir.7KG062800 Pavir.7KG064900 Pavir.7KG067700 Pavir.7KG070500 Pavir.7KG076700 Pavir.7KG079300 Pavir.7KG079400 Pavir.7KG080600 Pavir.7KG080800
Pavir.7KG081700 Pavir.7KG086600 Pavir.7KG093300 Pavir.7KG096000 Pavir.7KG096400 Pavir.7KG099400 Pavir.7KG099800 Pavir.7KG100400 Pavir.7KG103800 Pavir.7KG105600 Pavir.7KG105900 Pavir.7KG110000 Pavir.7KG112700 Pavir.7KG113100 Pavir.7KG116700 Pavir.7KG125300 Pavir.7KG125700 Pavir.7KG126100 Pavir.7KG128400 Pavir.7KG134400 Pavir.7KG139200 Pavir.7KG144300 Pavir.7KG147100 Pavir.7KG148900 Pavir.7KG151900
Pavir.7KG153400 Pavir.7KG153800 Pavir.7KG154200 Pavir.7KG156000 Pavir.7KG156500 Pavir.7KG159200 Pavir.7KG159900 Pavir.7KG160000 Pavir.7KG161600 Pavir.7KG161700 Pavir.7KG162200 Pavir.7KG163800 Pavir.7KG169200 Pavir.7KG170500 Pavir.7KG171000 Pavir.7KG171600 Pavir.7KG175000 Pavir.7KG178500 Pavir.7KG179700 Pavir.7KG180400 Pavir.7KG189800 Pavir.7KG192000 Pavir.7KG193600 Pavir.7KG196900 Pavir.7KG197700
Pavir.7KG198300 Pavir.7KG199000 Pavir.7KG200700 Pavir.7KG203800 Pavir.7KG205300 Pavir.7KG207000 Pavir.7KG208000 Pavir.7KG209600 Pavir.7KG221600 Pavir.7KG223100 Pavir.7KG223700 Pavir.7KG231300 Pavir.7KG236100 Pavir.7KG239300 Pavir.7KG249800 Pavir.7KG249900 Pavir.7KG250500 Pavir.7KG251400 Pavir.7KG251600 Pavir.7KG257500 Pavir.7KG258100 Pavir.7KG258800 Pavir.7KG260200 Pavir.7KG261600 Pavir.7KG262900

Regulon: Pavir.5NG441100 targets
